Target: Aadacl2
Organism: Mus musculus (translated from human by orthology)
Evidence: text mining, prediction, high-throughput screens or automatic expansion of pathway diagrams; not curated as such by hand
Identifier: B2RWD2

Text-mined or predicted regulation:
1. Transcription factors without a cited paper, each regulates transcription of Aadacl2: Cebpa, Ctcf, E2f1, Egr1, Fos, Foxa1, Gata2, Gata3, Hnf4a, Stat1, Tal1, Tfap2c [PAZAR, DoRothEA confidence D]